Organism: Melghirimyces algeriensis. Proteins placed by automatic annotation (unreviewed entries).

Sub-pathway: L-kynurenine from L-tryptophan
Step 1 of 2: tryptophan 2,3-dioxygenase (EC 1.13.11.11). Genes: kynA (SAMN06264849_10371, A0A521C3G8)
  L-tryptophan + O2 = N-formyl-L-kynurenine [RHEA:24536]
Step 2 of 2: arylformamidase (EC 3.5.1.9). Genes: kynB (SAMN06264849_10373, A0A521C1M0)
  N-formyl-L-kynurenine + H2O = L-kynurenine + formate + H(+) [RHEA:13009]

Pathway: L-tryptophan degradation via kynurenine pathway (amino-acid degradation) in Melghirimyces algeriensis.
